PpGpp biosynthesis in Halomonas urmiana

Class: Purine metabolism. Proteins placed by automatic annotation (unreviewed entries).

Sub-pathway: ppGpp from GDP
Step 1 of 1: guanosine-3',5'-bis(diphosphate) 3'-diphosphatase (EC 3.1.7.2). Genes: FEI13_01225 (A0A5R8MNW1)
  guanosine 3',5'-bis(diphosphate) + H2O = GDP + diphosphate + H(+) [RHEA:14253]
